Cytoskeleton organisation > microfilament network > actin-membrane compartment interaction > NET-type actin-membrane nexus protein activities > actin-binding protein *(NET1)
Solanum tuberosum, MapMan bin assignment (Mercator4 v7, UniTato)

Identifier: 20.2.5.1.1
Parent bin: Cytoskeleton organisation > microfilament network > actin-membrane compartment interaction > NET-type actin-membrane nexus protein activities

Genes assigned to this bin (3):
- Soltu.DM.09G020150
- Soltu.DM.09G024890
- Soltu.DM.10G010890
